Organism: Medicago truncatula
Source: MapMan bin assignment (PLAZA 5.0)

Genes assigned to this bin (3):
- Medtr8g066450
- Medtr5g071900
- Medtr3g464770

MapMan bin: Carbohydrate metabolism > sucrose metabolism > regulation of sucrose/starch partitioning > bifunctional 6-phosphofructo-2-kinase and fructose-2,6-bisphosphatase
Identifier: 3.1.5.1
Parent bin: Carbohydrate metabolism > sucrose metabolism > regulation of sucrose/starch partitioning
